Organism: Enorma shizhengliae. Proteins placed by automatic annotation (unreviewed entries).

Other members. Genes: GJE22_00180 (A0A7K0G5V5), GJE22_04120 (A0A7K0G9C7)

Pathway: dTDP-L-rhamnose biosynthesis (carbohydrate biosynthesis) in Enorma shizhengliae.
